Pathway: Peroxisome - Prionailurus viverrinus (fishing cat)
KEGG pathway pviv04146
Organism: Prionailurus viverrinus (fishing cat) (Eukaryotes > Animals > Mammals > Carnivora)
The steps and any description are KEGG's general ones. This genome's genes are matched to them by orthology.
Class: Cellular Processes > Transport and catabolism

Interactions and regulation (reference wiring, genes placed by orthology):
  PEX1 is linked to PEX6 (relation type not given).
  PEX6 is linked to PEX26 (relation type not given).
  PEX7 is linked to PEX5/PEX5L (relation type not given).
  PEX5/PEX5L is linked to PEX14 (relation type not given).
  PEX13 is linked to PEX14 (relation type not given).

Genes:
  IDH2 (125167382): isocitrate dehydrogenase [NADP], mitochondrial isoform X1 [K00031; EC 1.1.1.42]
  IDH1 (125173545): isocitrate dehydrogenase [NADP] cytoplasmic [K00031; EC 1.1.1.42]
  125162181: xanthine dehydrogenase/oxidase-like isoform X1 [K00106; EC 1.17.1.4, 1.17.3.2]
  XDH (125162193): xanthine dehydrogenase/oxidase isoform X1 [K00106; EC 1.17.1.4, 1.17.3.2]
  ACOX1 (125151474): peroxisomal acyl-coenzyme A oxidase 1 isoform X1 [K00232; EC 1.3.3.6]
  ACOX3 (125159194): peroxisomal acyl-coenzyme A oxidase 3 isoform X1 [K00232; EC 1.3.3.6]
  DDO (125166116): D-aspartate oxidase [K00272; EC 1.4.3.1]
  DAO (125149170): D-amino-acid oxidase [K00273; EC 1.4.3.3]
  PIPOX (125151752): sarcosine oxidase / L-pipecolate oxidase [K00306; EC 1.5.3.1, 1.5.3.7]
  PAOX (125147879): N1-acetylpolyamine oxidase [K00308; EC 1.5.3.13]
  PHYH (125170792): phytanoyl-CoA hydroxylase [K00477; EC 1.14.11.18]
  CRAT (125149943): carnitine O-acetyltransferase [K00624; EC 2.3.1.7]
  GNPAT (125147763): dihydroxyacetone phosphate acyltransferase isoform X1 [K00649; EC 2.3.1.42]
  AGPS (125173764): alkyldihydroxyacetonephosphate synthase [K00803; EC 2.5.1.26]
  AGXT (125158917): alanine--glyoxylate aminotransferase [K00830; EC 2.6.1.44, 2.6.1.45, 2.6.1.51]
  MVK (125148844): mevalonate kinase [K00869; EC 2.7.1.36]
  MLYCD (125152882): malonyl-CoA decarboxylase, mitochondrial [K01578; EC 4.1.1.9]
  HMGCLL1 (125165801): hydroxymethylglutaryl-CoA lyase [K01640; EC 4.1.3.4]
  HMGCL (125173655): hydroxymethylglutaryl-CoA lyase [K01640; EC 4.1.3.4]
  AMACR (125172316): alpha-methylacyl-CoA racemase [K01796; EC 5.1.99.4]
  ACSL5 (125148232): long-chain-fatty-acid--CoA ligase 5 isoform X1 [K01897; EC 6.2.1.3]
  ACSL4 (125157243): long-chain-fatty-acid--CoA ligase 4 isoform X1 [K01897; EC 6.2.1.3]
  ACSL1 (125163561): long-chain-fatty-acid--CoA ligase 1 isoform X1 [K01897; EC 6.2.1.3]
  ACSL3 (125172263): fatty acid CoA ligase Acsl3 isoform X1 [K01897; EC 6.2.1.3]
  ACSL6 (125176921): long-chain-fatty-acid--CoA ligase 6 isoform X1 [K01897; EC 6.2.1.3]
  NUDT12 (125146530): NAD+ diphosphatase [K03426; EC 3.6.1.22]
  NUDT13 (125148096): NAD+ diphosphatase [K03426; EC 3.6.1.22]
  CAT (125176316): catalase [K03781; EC 1.11.1.6]
  SOD2 (125166241): superoxide dismutase, Fe-Mn family [K04564; EC 1.15.1.1]
  125162338: superoxide dismutase, Cu-Zn family [K04565; EC 1.15.1.1]
  SOD1 (125174759): superoxide dismutase, Cu-Zn family [K04565; EC 1.15.1.1]
  ABCD1 (125159298): ATP-binding cassette sub-family D member 1 [K05675; EC 7.6.2.4]
  ABCD2 (125170425): ATP-binding cassette sub-family D member 2 [K05676; EC 7.6.2.4]
  ABCD3 (125172482): ATP-binding cassette sub-family D member 3 isoform X1 [K05677; EC 7.6.2.4]
  ABCD4 (125168433): lysosomal cobalamin transporter ABCD4 isoform X1 [K05678; EC 7.6.2.8]
  CROT (125155342): carnitine O-octanoyltransferase [K05940; EC 2.3.1.137]
  PEX2 (125156330): peroxin-2 [K06664; EC 2.3.2.27, 2.3.2.36]
  ACAA1 (125174803): acetyl-CoA acyltransferase 1 [K07513; EC 2.3.1.16]
  EHHADH (125175562): peroxisomal bifunctional enzyme isoform X1 [K07514; EC 4.2.1.17, 1.1.1.35, 5.3.3.8]
  PECR (125173675): peroxisomal trans-2-enoyl-CoA reductase [K07753; EC 1.3.1.38]
  EPHX2 (125164153): soluble epoxide hydrolase / lipid-phosphate phosphatase [K08726; EC 3.3.2.10, 3.1.3.76]
  SLC27A2 (125168204): long-chain fatty acid transport protein 2 [K08746; EC 6.2.1.-, 6.2.1.3]
  SCP2 (125172859): sterol carrier protein 2 [K08764; EC 2.3.1.176]
  ACOX2 (125158271): 3alpha,7alpha,12alpha-trihydroxy-5beta-cholestanoyl-CoA 24-hydroxylase [K10214; EC 1.17.99.3]
  125167662: dehydrogenase/reductase SDR family member 4 [K11147; EC 1.1.-.-]
  PRDX5 (125176069): peroxiredoxin 5 [K11187; EC 1.11.1.24]
  HAO1 (125162680): 2-Hydroxyacid oxidase 1 [K11517; EC 1.1.3.15]
  HAO2 (125173424): 2-Hydroxyacid oxidase 2 isoform X1 [K11517; EC 1.1.3.15]
  ACOT8 (125161545): acyl-CoA thioesterase 8 [K11992; EC 3.1.2.27]
  HACL1 (125175574): 2-hydroxyacyl-CoA lyase [K12261; EC 4.1.2.63]
  HSD17B4 (125167450): (3R)-3-hydroxyacyl-CoA dehydrogenase / 3a,7a,12a-trihydroxy-5b-cholest-24-enoyl-CoA hydratase / enoyl-CoA hydratase 2 [K12405; EC 1.1.1.-, 4.2.1.107, 4.2.1.119]
  ECH1 (125153476): Delta3,5-Delta2,4-dienoyl-CoA isomerase [K12663; EC 5.3.3.21]
  DECR2 (125154556): 2,4-dienoyl-CoA reductase [(3E)-enoyl-CoA-producing], peroxisomal [K13237; EC 1.3.1.124]
  ECI2 (125165984): Delta3-Delta2-enoyl-CoA isomerase [K13239; EC 5.3.3.8]
  NOS2 (125151438): nitric oxide synthase, inducible isoform X1 [K13241; EC 1.14.13.39]
  PMVK (125155363): phosphomevalonate kinase [K13273; EC 2.7.4.2]
  125168724: peroxiredoxin-1 [K13279; EC 1.11.1.24]
  PRDX1 (125173179): peroxiredoxin-1 [K13279; EC 1.11.1.24]
  GSTK1 (125154578): glutathione S-transferase kappa 1 [K13299; EC 2.5.1.18]
  PEX16 (125177251): peroxin-16 [K13335]
  PEX3 (125166048): peroxin-3 [K13336]
  PEX19 (125155684): peroxin-19 [K13337]
  PEX1 (125161238): peroxin-1 [K13338; EC 3.6.4.-]
  PEX6 (125165690): peroxin-6 [K13339; EC 3.6.4.-]
  PEX26 (125169991): peroxin-26 [K13340]
  PEX7 (125166304): peroxin-7 [K13341]
  PEX5 (125170924): peroxin-5 [K13342]
  PEX5L (125174812): peroxin-5 [K13342]
  PEX14 (125172519): peroxin-14 [K13343]
  PEX13 (125162224): peroxin-13 [K13344]
  PEX12 (125151371): peroxin-12 [K13345]
  PEX10 (125172174): peroxin-10 [K13346; EC 2.3.2.27]
  PXMP2 (125149650): peroxisomal membrane protein 2 [K13347]
  MPV17L2 (125161055): protein Mpv17 [K13348]
  MPV17 (125161875): protein Mpv17 [K13348]
  MPV17L (125154408): Mpv17-like protein [K13349]
  PXMP4 (125162285): peroxisomal membrane protein 4 [K13350]
  PEX11A (125167846): peroxisomal membrane protein 11A isoform X1 [K13351]
  PEX11B (125172219): peroxisomal membrane protein 11B isoform X1 [K13352]
  PEX11G (125150014): peroxisomal membrane protein 11C [K13353]
  SLC25A17 (125171124): peroxisomal membrane protein PMP34 [K13354]
  NUDT19 (125153287): acyl-coenzyme A diphosphatase NUDT19, mitochondrial [K13355; EC 3.6.1.77]
  FAR2 (125169943): alcohol-forming fatty acyl-CoA reductase [K13356; EC 1.2.1.84]
  FAR1 (125176083): alcohol-forming fatty acyl-CoA reductase [K13356; EC 1.2.1.84]
  NUDT7 (125152519): peroxisomal coenzyme A diphosphatase NUDT7 [K17879; EC 3.6.1.77]
